Organism: Leersia perrieri
Source: PlantRegMap
Method: promoter motif matches that lie in conserved elements or pass the FunTFBS conservation filter

Targets with a functional binding site (FunTFBS) (4):
LPERR01G21810, LPERR04G00210, LPERR04G14960, LPERR07G16070

Targets with a motif in a conserved element (34):
LPERR01G08860 LPERR01G28770 LPERR01G30610 LPERR01G36330 LPERR01G36850 LPERR02G03670 LPERR02G25630 LPERR02G29190 LPERR02G29410 LPERR03G03130 LPERR03G07920 LPERR03G29070 LPERR04G00070 LPERR04G09070 LPERR04G18470 LPERR04G21800 LPERR04G22240 LPERR04G24010 LPERR04G26220 LPERR05G18600 LPERR06G08990 LPERR06G12660 LPERR06G14480 LPERR06G17470 LPERR07G10570
LPERR07G16820 LPERR07G19920 LPERR08G14680 LPERR10G04090 LPERR10G05390 LPERR10G06230 LPERR11G14510 LPERR11G19530 LPERR12G00110

Regulon: LPERR08G20460 targets
